Alpha-ribazole biosynthesis in Calidifontibacillus erzurumensis

Class: Nucleoside biosynthesis. Proteins placed by automatic annotation (unreviewed entries).

Sub-pathway: alpha-ribazole from 5,6-dimethylbenzimidazole
Step 1 of 2: nicotinate-nucleotide--dimethylbenzimidazole phosphoribosyltransferase (EC 2.4.2.21). Genes: cobT (HR057_03440, A0A8J8GCD5)
  5,6-dimethylbenzimidazole + nicotinate beta-D-ribonucleotide = alpha-ribazole 5'-phosphate + nicotinate + H(+) [RHEA:11196]
